Organism: Mus musculus
Source: Rat Genome Database disease ontology annotations
Evidence codes: ISO sequence orthology

Genes annotated directly (2):
- Glo1 (glyoxalase 1): ISO from ClinVar
- Six5 (sine oculis-related homeobox 5): ISO from OMIM; ISO from ClinVar PMID:17357085

Disease: branchiootorenal syndrome 2
A branchiootorenal syndrome that has material basis in heterozygous mutation in the SIX5 gene on chromosome 19q13.32.
Identifier: DOID:0111424
Synonyms: BOR2
Parent terms: is a branchiootorenal syndrome
